Pathway: ATP-dependent chromatin remodeling - Euwallacea similis
KEGG pathway esim03082
Organism: Euwallacea similis (Eukaryotes > Animals > Insects > Coleoptera)
Derived from the reference map by orthology, which does not show that the pathway is active here.
Class: Genetic Information Processing > Chromosome

Genes:
Iswi (136417571): (RefSeq) chromatin-remodeling complex ATPase chain Iswi [K11654; EC 5.6.2.-]
Acf (136416336): (RefSeq) bromodomain adjacent to zinc finger domain protein 1A isoform X1 [K11655]
tou (136420018): (RefSeq) bromodomain adjacent to zinc finger domain protein 2B isoform X1 [K26167]
Chrac-16 (136419396): (RefSeq) chromatin accessibility complex 16kD protein [K11656]
Chrac-14 (136415644): (RefSeq) DNA polymerase epsilon subunit 3 [K02326; EC 2.7.7.7]
136415960: remodeling and spacing factor 1 isoform X1 [K11657]
E(bx) (136416755): (RefSeq) nucleosome-remodeling factor subunit NURF301 isoform X1 [K11728]
Caf1-55 (136408111): (RefSeq) chromatin assembly factor 1 p55 subunit isoform X1 [K10752]
136412115: chromatin complexes subunit BAP18 [K23406]
Nurf-38 (136410301): (RefSeq) uncharacterized protein Nurf-38 isoform X1 [K11726; EC 3.6.1.1]
dikar (136411854): (RefSeq) bromodomain-containing protein 4 isoform X1 [K25830]
Mi-2 (136418709): (RefSeq) chromodomain-helicase-DNA-binding protein Mi-2 homolog isoform X1 [K11643; EC 5.6.2.-]
HDAC1 (136411577): (RefSeq) histone deacetylase HDAC1 isoform X1 [K06067; EC 3.5.1.98]
MBD-like (136411531): (RefSeq) methyl-CpG-binding domain protein 2 [K11590]
MTA1-like (136410711): (RefSeq) metastasis-associated protein MTA3 isoform X1 [K11660]
simj (136417602): (RefSeq) transcriptional repressor p66-alpha isoform X1 [K23194]
136420101: cyclin-dependent kinase 2-associated protein 1-like [K26454]
136415939: ATP-dependent helicase brm-like isoform X1 [K11647; EC 5.6.2.-]
136415986: ATP-dependent helicase brm-like [K11647; EC 5.6.2.-]
Snr1 (136416438): (RefSeq) SWI/SNF-related matrix-associated actin-dependent regulator of chromatin subfamily B member 1 isoform X1 [K11648]
136417296: SWI/SNF complex subunit SMARCC2-like isoform X1 [K11649]
136417297: SWI/SNF complex subunit SMARCC2-like isoform X1 [K11649]
Bap60 (136409942): (RefSeq) brahma-associated protein of 60 kDa [K11650]
Bap111 (136408791): (RefSeq) SWI/SNF-related matrix-associated actin-dependent regulator of chromatin subfamily E member 1 isoform X1 [K11651]
136412277: actin, muscle [K05692]
136413404: actin-5C-like [K05692]
136413415: actin-5C [K05692]
136414541: actin, muscle-like [K05692]
136409343: actin-like protein 6B isoform X1 [K11652]
Bap55 (136410008): (RefSeq) actin-like protein 6B [K11652]
BCL7-like (136408216): (RefSeq) B-cell CLL/lymphoma 7 protein family member A [K25605]
osa (136417327): (RefSeq) trithorax group protein osa isoform X1 [K11653]
d4 (136411329): (RefSeq) zinc finger protein ubi-d4 A isoform X1 [K13196]
Bap170 (136416123): (RefSeq) AT-rich interactive domain-containing protein 2 isoform X1 [K11765]
polybromo (136413111): (RefSeq) protein polybromo-1 isoform X1 [K11757]
Brd7-9 (136415184): (RefSeq) bromodomain-containing protein 7 isoform X1 [K11723]
Ino80 (136409606): (RefSeq) chromatin-remodeling ATPase INO80 isoform X1 [K11665; EC 5.6.2.-]
136410989: INO80 complex subunit B [K11666]
136408196: INO80 complex subunit C [K11667]
136408154: INO80 complex subunit D-like [K11668]
136417549: uncharacterized protein [K11669]
136418194: INO80 complex subunit E-like isoform X1 [K11669]
136407993: nuclear factor related to kappa-B-binding protein isoform X1 [K11671]
Rcd5 (136415529): (RefSeq) microspherule protein 1 [K11674]
Uch-L5 (136419246): (RefSeq) ubiquitin carboxyl-terminal hydrolase isozyme L5 [K05610; EC 3.4.19.12]
pont (136410288): (RefSeq) ruvB-like helicase 1 isoform X1 [K04499; EC 5.6.2.4]
rept (136412558): (RefSeq) ruvB-like 2 [K11338; EC 5.6.2.3]
136413876: actin-related protein 5-like [K11672]
Arp8 (136417660): (RefSeq) actin-related protein 8 isoform X1 [K11673]
Pho (136412703): transcriptional repressor protein YY1-like isoform X1 [K09201]
136409253: uncharacterized protein [K11680]
dom (136413520): (RefSeq) helicase domino isoform X1 [K11661; EC 5.6.2.-]
DMAP1 (136410699): (RefSeq) DNA methyltransferase 1-associated protein 1 [K11324]
Gas41 (136416761): (RefSeq) YEATS domain-containing protein 4 [K11341]
YL-1 (136412839): (RefSeq) vacuolar protein sorting-associated protein 72 homolog isoform X1 [K11664]
His2Av (136410464): (RefSeq) histone H2A.V [K11251]
136415482: histone H2A-like [K11251]
136418831: histone H2A [K11251]
136418834: histone H2A [K11251]
136419091: histone H2A [K11251]
136419104: histone H2A [K11251]
Arp6 (136411449): (RefSeq) actin-related protein 6 [K11662]
136411455: zinc finger HIT domain-containing protein 1 [K11663]
Nipped-A (136416487): (RefSeq) transformation/transcription domain-associated protein [K08874]
MRG15 (136412218): (RefSeq) mortality factor 4-like protein 1 [K11339]
MrgBP (136414704): (RefSeq) MRG/MORF4L-binding protein [K11343]
Brd8 (136408566): (RefSeq) bromodomain-containing protein 8 [K11321]
Ing3 (136408292): (RefSeq) inhibitor of growth protein 3 [K11319]
E(Pc) (136418556): (RefSeq) enhancer of polycomb homolog 1 [K11322]
Eaf6 (136415783): (RefSeq) chromatin modification-related protein MEAF6 isoform X1 [K11344]
Tip60 (136414016): (RefSeq) histone acetyltransferase Tip60 [K11304; EC 2.3.1.48]
